EMBL GEMs Altererythrobacter namhicola JCM 16345: Glycerophospholipid metabolism
Organism: Altererythrobacter namhicola JCM 16345
121 reactions and 19 genes.
The model file names no subsystems; reactions are grouped by the subsystem or pathway that their identifiers have in BiGG, VMH, KEGG or MetaCyc, so a group may be only a fragment of its pathway.

- Dodecanoyl-ACP (n-C12:0ACP) + H+ + Phosphate => Acyl carrier protein + Dodecanoly-phosphate (n-C12:0) in the cytosol. Acyl-(acyl carrier protein):phosphate acyltransferase (C12:0), encoded by WP_067788336.1 or (WP_067788163.1 and WP_067788336.1).
- Dodecanoly-phosphate (n-C12:0) + Glycerol 3-phosphate => 1-dodecanoyl-sn-glycerol 3-phosphate + H+ + Phosphate in the cytosol. Acyl-phosphate:glycerol-3-phosphate acyltransferase (C12:0), encoded by WP_067788134.1.
- 1-dodecanoyl-sn-glycerol 3-phosphate + Dodecanoyl-ACP (n-C12:0ACP) => Acyl carrier protein + 1,2-didodecanoyl-sn-glycerol 3-phosphate in the cytosol. 1-tetradecanoyl-sn-glycerol 3-phosphate O-acyltransferase (n-C12:0) (EC 2.3.1.51), encoded by WP_067786099.1 or WP_067786889.1.
- CTP + H+ + 1,2-didodecanoyl-sn-glycerol 3-phosphate => CDP-1,2-didodecanoylglycerol + Diphosphate in the cytosol. CDP-diacylglycerol synthetase (n-C12:0) (EC 2.7.7.41), encoded by WP_083989415.1.
- CDP-1,2-didodecanoylglycerol + Glycerol 3-phosphate => CMP + H+ + Phosphatidylglycerophosphate (didodecanoyl, n-C12:0) in the cytosol. Phosphatidylglycerol synthase (n-C12:0) (EC 2.7.8.5), encoded by WP_067788179.1.
- CDP-1,2-didodecanoylglycerol + L-Serine => CMP + H+ + Phosphatidylserine (didodecanoyl, n-C12:0) in the cytosol. Phosphatidylserine syntase (n-C12:0) (EC 2.7.8.8), no gene assigned.
- H+ + Phosphatidylserine (didodecanoyl, n-C12:0) => CO2 + Phosphatidylethanolamine (didodecanoyl, n-C12:0) in the cytosol. Phosphatidylserine decarboxylase (n-C12:0) (EC 4.1.1.65), encoded by WP_067785872.1.
- H2O + 1,2-didodecanoyl-sn-glycerol 3-phosphate => 1,2-Diacyl-sn-glycerol (didodecanoyl, n-C12:0) + Phosphate in the cytosol. Phosphatidate phosphatase (n-C12:0), no gene assigned.
- 1,2-Diacyl-sn-glycerol (didodecanoyl, n-C12:0) + ATP => ADP + H+ + 1,2-didodecanoyl-sn-glycerol 3-phosphate in the cytosol. Diacylglycerol kinase (n-C12:0), encoded by WP_067786284.1.
- H+ + Myristoyl-ACP (n-C14:0ACP) + Phosphate => Acyl carrier protein + Tetradecanoyl-phosphate (n-C14:0) in the cytosol. Acyl-(acyl carrier protein):phosphate acyltransferase (C14:0), encoded by WP_067788336.1 or (WP_067788163.1 and WP_067788336.1).
- Glycerol 3-phosphate + Tetradecanoyl-phosphate (n-C14:0) => 1-tetradecanoyl-sn-glycerol 3-phosphate + H+ + Phosphate in the cytosol. Acyl-phosphate:glycerol-3-phosphate acyltransferase (C14:0), encoded by WP_067788134.1.
- 1-tetradecanoyl-sn-glycerol 3-phosphate + Myristoyl-ACP (n-C14:0ACP) => Acyl carrier protein + 1,2-ditetradecanoyl-sn-glycerol 3-phosphate in the cytosol. 1-tetradecanoyl-sn-glycerol 3-phosphate O-acyltransferase (n-C14:0) (EC 2.3.1.51), encoded by WP_067786099.1 or WP_067786889.1.
- CTP + H+ + 1,2-ditetradecanoyl-sn-glycerol 3-phosphate => CDP-1,2-ditetradecanoylglycerol + Diphosphate in the cytosol. CDP-diacylglycerol synthetase (n-C14:0) (EC 2.7.7.41), encoded by WP_083989415.1.
- CDP-1,2-ditetradecanoylglycerol + Glycerol 3-phosphate => CMP + H+ + Phosphatidylglycerophosphate (ditetradecanoyl, n-C14:0) in the cytosol. Phosphatidylglycerol synthase (n-C14:0), encoded by WP_067788179.1.
- H2O + 1,2-ditetradecanoyl-sn-glycerol 3-phosphate => 1,2-Diacyl-sn-glycerol (ditetradecanoyl, n-C14:0) + Phosphate in the cytosol. Phosphatidate phosphatase (n-C14:0), no gene assigned.
- 1,2-Diacyl-sn-glycerol (ditetradecanoyl, n-C14:0) + ATP => ADP + H+ + 1,2-ditetradecanoyl-sn-glycerol 3-phosphate in the cytosol. Diacylglycerol kinase (n-C14:0), encoded by WP_067786284.1.
- H+ + Phosphate + Cis-tetradec-7-enoyl-[acyl-carrier protein] (n-C14:1) => Acyl carrier protein + Tetradecanoyl-phosphate (n-C14:1) in the cytosol. Acyl-(acyl carrier protein):phosphate acyltransferase (C14:1), encoded by WP_067788336.1 or (WP_067788163.1 and WP_067788336.1).
- Glycerol 3-phosphate + Tetradecanoyl-phosphate (n-C14:1) => 1-tetradec-7-enoyl-sn-glycerol 3-phosphate + H+ + Phosphate in the cytosol. Acyl-phosphate:glycerol-3-phosphate acyltransferase (C14:1), encoded by WP_067788134.1.
- 1-tetradec-7-enoyl-sn-glycerol 3-phosphate + Cis-tetradec-7-enoyl-[acyl-carrier protein] (n-C14:1) => Acyl carrier protein + 1,2-ditetradec-7-enoyl-sn-glycerol 3-phosphate in the cytosol. 1-tetradec-7-enoyl-sn-glycerol 3-phosphate O-acyltransferase (n-C14:1) (EC 2.3.1.51), encoded by WP_067786099.1 or WP_067786889.1.
- CTP + H+ + 1,2-ditetradec-7-enoyl-sn-glycerol 3-phosphate => CDP-1,2-ditetradec-7-enoylglycerol + Diphosphate in the cytosol. CDP-diacylglycerol synthetase (n-C14:1) (EC 2.7.7.41), encoded by WP_083989415.1.
- CDP-1,2-ditetradec-7-enoylglycerol + Glycerol 3-phosphate => CMP + H+ + Phosphatidylglycerophosphate (ditetradec-7-enoyl, n-C14:1) in the cytosol. Phosphatidylglycerol synthase (n-C14:1), encoded by WP_067788179.1.
- CDP-1,2-ditetradec-7-enoylglycerol + L-Serine => CMP + H+ + Phosphatidylserine (ditetradec-7-enoyl, n-C14:1) in the cytosol. Phosphatidylserine syntase (n-C14:1), no gene assigned.
- H+ + Phosphatidylserine (ditetradec-7-enoyl, n-C14:1) => CO2 + Phosphatidylethanolamine (ditetradec-7-enoyl, n-C14:1) in the cytosol. Phosphatidylserine decarboxylase (n-C14:1), no gene assigned.
- H2O + 1,2-ditetradec-7-enoyl-sn-glycerol 3-phosphate => 1,2-Diacyl-sn-glycerol (ditetradec-7-enoyl, n-C14:1) + Phosphate in the cytosol. Phosphatidate phosphatase (n-C14:1), no gene assigned.
- 1,2-Diacyl-sn-glycerol (ditetradec-7-enoyl, n-C14:1) + ATP => ADP + H+ + 1,2-ditetradec-7-enoyl-sn-glycerol 3-phosphate in the cytosol. Diacylglycerol kinase (n-C14:1), encoded by WP_067786284.1.
- H+ + Palmitoyl-ACP (n-C16:0ACP) + Phosphate => Acyl carrier protein + Hexadecanoyl-phosphate (n-C16:0) in the cytosol. Acyl-(acyl carrier protein):phosphate acyltransferase (C16:0), encoded by WP_067788336.1 or (WP_067788163.1 and WP_067788336.1).
- Glycerol 3-phosphate + Hexadecanoyl-phosphate (n-C16:0) => 1-hexadecanoyl-sn-glycerol 3-phosphate + H+ + Phosphate in the cytosol. Acyl-phosphate:glycerol-3-phosphate acyltransferase (C16:0), encoded by WP_067788134.1.
- 1-hexadecanoyl-sn-glycerol 3-phosphate + Palmitoyl-ACP (n-C16:0ACP) => Acyl carrier protein + 1,2-dihexadecanoyl-sn-glycerol 3-phosphate in the cytosol. 1-hexadecanoyl-sn-glycerol 3-phosphate O-acyltransferase (n-C16:0) (EC 2.3.1.51), encoded by WP_067786099.1 or WP_067786889.1.
- CTP + H+ + 1,2-dihexadecanoyl-sn-glycerol 3-phosphate => CDP-1,2-dihexadecanoylglycerol + Diphosphate in the cytosol. CDP-diacylglycerol synthetase (n-C16:0) (EC 2.7.7.41), encoded by WP_083989415.1.
- CDP-1,2-dihexadecanoylglycerol + Glycerol 3-phosphate => CMP + H+ + Phosphatidylglycerophosphate (dihexadecanoyl, n-C16:0) in the cytosol. Phosphatidylglycerol synthase (n-C16:0) (EC 2.7.8.5), encoded by WP_067788179.1.
- CDP-1,2-dihexadecanoylglycerol + L-Serine => CMP + H+ + Phosphatidylserine (dihexadecanoyl, n-C16:0) in the cytosol. Phosphatidylserine syntase (n-C16:0) (EC 2.7.8.8), encoded by WP_067788230.1.
- H+ + Phosphatidylserine (dihexadecanoyl, n-C16:0) => CO2 + Phosphatidylethanolamine (dihexadecanoyl, n-C16:0) in the cytosol. Phosphatidylserine decarboxylase (n-C16:0) (EC 4.1.1.65), encoded by WP_067785872.1 or WP_067788232.1.
- H+ + Cis-hexadec-9-enoyl-[acyl-carrier protein] (n-C16:1) + Phosphate => Acyl carrier protein + Hexadecanoyl-phosphate (n-C16:1) in the cytosol. Acyl-(acyl carrier protein):phosphate acyltransferase (C16:1), encoded by WP_067788336.1 or (WP_067788163.1 and WP_067788336.1).
- Glycerol 3-phosphate + Hexadecanoyl-phosphate (n-C16:1) => 1-hexadec-9-enoyl-sn-glycerol 3-phosphate + H+ + Phosphate in the cytosol. Acyl-phosphate:glycerol-3-phosphate acyltransferase (C16:1), encoded by WP_067788134.1.
- 1-hexadec-9-enoyl-sn-glycerol 3-phosphate + Cis-hexadec-9-enoyl-[acyl-carrier protein] (n-C16:1) => Acyl carrier protein + 1,2-dihexadec-9-enoyl-sn-glycerol 3-phosphate in the cytosol. 1-hexadec-7-enoyl-sn-glycerol 3-phosphate O-acyltransferase (n-C16:1) (EC 2.3.1.51), encoded by WP_067786099.1 or WP_067786889.1.
- CTP + H+ + 1,2-dihexadec-9-enoyl-sn-glycerol 3-phosphate => CDP-1,2-dihexadec-9-enoylglycerol + Diphosphate in the cytosol. CDP-diacylglycerol synthetase (n-C16:1) (EC 2.7.7.41), encoded by WP_083989415.1.
- CDP-1,2-dihexadec-9-enoylglycerol + Glycerol 3-phosphate => CMP + H+ + Phosphatidylglycerophosphate (dihexadec-9-enoyl, n-C16:1) in the cytosol. Phosphatidylglycerol synthase (n-C16:1) (EC 2.7.8.5), encoded by WP_067788179.1.
- H2O + 1,2-dihexadec-9-enoyl-sn-glycerol 3-phosphate => 1,2-Diacyl-sn-glycerol (dihexadec-9-enoyl, n-C16:1) + Phosphate in the cytosol. Phosphatidate phosphatase (n-C16:1), no gene assigned.
- 1,2-Diacyl-sn-glycerol (dihexadec-9-enoyl, n-C16:1) + ATP => ADP + H+ + 1,2-dihexadec-9-enoyl-sn-glycerol 3-phosphate in the cytosol. Diacylglycerol kinase (n-C16:1), encoded by WP_067786284.1.
- H+ + Octadecanoyl-ACP (n-C18:0ACP) + Phosphate => Acyl carrier protein + Octadecanoyl-phosphate (n-C18:0) in the cytosol. Acyl-(acyl carrier protein):phosphate acyltransferase (C18:0), encoded by WP_067788336.1 or (WP_067788163.1 and WP_067788336.1).
- Glycerol 3-phosphate + Octadecanoyl-phosphate (n-C18:0) => 1-octadecanoyl-sn-glycerol 3-phosphate + H+ + Phosphate in the cytosol. Acyl-phosphate:glycerol-3-phosphate acyltransferase (C18:0), encoded by WP_067788134.1.
- 1-octadecanoyl-sn-glycerol 3-phosphate + Octadecanoyl-ACP (n-C18:0ACP) => Acyl carrier protein + 1,2-dioctadecanoyl-sn-glycerol 3-phosphate in the cytosol. 1-octadecanoyl-sn-glycerol 3-phosphate O-acyltransferase (n-C18:0) (EC 2.3.1.51), encoded by WP_067786099.1 or WP_067786889.1.
- CTP + H+ + 1,2-dioctadecanoyl-sn-glycerol 3-phosphate => CDP-1,2-dioctadecanoylglycerol + Diphosphate in the cytosol. CDP-diacylglycerol synthetase (n-C18:0) (EC 2.7.7.41), encoded by WP_083989415.1.
- CDP-1,2-dioctadecanoylglycerol + Glycerol 3-phosphate => CMP + H+ + Phosphatidylglycerophosphate (dioctadecanoyl, n-C18:0) in the cytosol. Phosphatidylglycerol synthase (n-C18:0) (EC 2.7.8.5), encoded by WP_067788179.1.
- CDP-1,2-dioctadecanoylglycerol + L-Serine => CMP + H+ + Phosphatidylserine (dioctadecanoyl, n-C18:0) in the cytosol. Phosphatidylserine syntase (n-C18:0) (EC 2.7.8.8), encoded by WP_067788230.1.
- H+ + Phosphatidylserine (dioctadecanoyl, n-C18:0) => CO2 + Phosphatidylethanolamine (dioctadecanoyl, n-C18:0) in the cytosol. Phosphatidylserine decarboxylase (n-C18:0) (EC 4.1.1.65), encoded by WP_067785872.1 or WP_067788232.1.
- H+ + Cis-octadec-11-enoyl-[acyl-carrier protein] (n-C18:1) + Phosphate => Acyl carrier protein + Octadecanoyl-phosphate (n-C18:1) in the cytosol. Acyl-(acyl carrier protein):phosphate acyltransferase (C18:1), encoded by WP_067788336.1 or (WP_067788163.1 and WP_067788336.1).
- Glycerol 3-phosphate + Octadecanoyl-phosphate (n-C18:1) => 1-octadec-11-enoyl-sn-glycerol 3-phosphate + H+ + Phosphate in the cytosol. Acyl-phosphate:glycerol-3-phosphate acyltransferase (C18:1), encoded by WP_067788134.1.
- 1-octadec-11-enoyl-sn-glycerol 3-phosphate + Cis-octadec-11-enoyl-[acyl-carrier protein] (n-C18:1) => Acyl carrier protein + 1,2-dioctadec-11-enoyl-sn-glycerol 3-phosphate in the cytosol. 1-octadec-7-enoyl-sn-glycerol 3-phosphate O-acyltransferase (n-C18:1) (EC 2.3.1.51), encoded by WP_067786099.1 or WP_067786889.1.
- CTP + H+ + 1,2-dioctadec-11-enoyl-sn-glycerol 3-phosphate => CDP-1,2-dioctadec-11-enoylglycerol + Diphosphate in the cytosol. CDP-diacylglycerol synthetase (n-C18:1) (EC 2.7.7.41), encoded by WP_083989415.1.
- CDP-1,2-dioctadec-11-enoylglycerol + Glycerol 3-phosphate => CMP + H+ + Phosphatidylglycerophosphate (dioctadec-11-enoyl, n-C18:1) in the cytosol. Phosphatidylglycerol synthase (n-C18:1) (EC 2.7.8.5), encoded by WP_067788179.1.
- H2O + 1,2-dioctadec-11-enoyl-sn-glycerol 3-phosphate => 1,2-Diacyl-sn-glycerol (dioctadec-11-enoyl, n-C18:1) + Phosphate in the cytosol. Phosphatidate phosphatase (n-C18:1), no gene assigned.
- 1,2-Diacyl-sn-glycerol (dioctadec-11-enoyl, n-C18:1) + ATP => ADP + H+ + 1,2-dioctadec-11-enoyl-sn-glycerol 3-phosphate in the cytosol. Diacylglycerol kinase (n-C18:1), encoded by WP_067786284.1.
- 2-Acyl-sn-glycero-3-phosphoethanolamine (n-C12:0) + H2O => Dodecanoate (n-C12:0) + Sn-Glycero-3-phosphoethanolamine + H+ in the cytosol. Lysophospholipase L2 (2-acylglycerophosphoethanolamine, n-C12:0), encoded by WP_067788864.1.
- 2-Acyl-sn-glycero-3-phosphoethanolamine (n-C12:0) + ATP + Dodecanoate (n-C12:0) => AMP + Phosphatidylethanolamine (didodecanoyl, n-C12:0) + Diphosphate in the cytosol. 2-acyl-glycerophospho-ethanolamine acyltransferase (n-C12:0), encoded by WP_067788182.1.
- 2-Acyl-sn-glycero-3-phosphoglycerol (n-C12:0) + ATP + Dodecanoate (n-C12:0) => AMP + Phosphatidylglycerol (didodecanoyl, n-C12:0) + Diphosphate in the cytosol. 2-acyl-glycerophospho-glycerol acyltransferase (n-C12:0), encoded by WP_067788182.1.
- Sn-Glycero-3-phosphoethanolamine + H2O => Ethanolamine + Glycerol 3-phosphate + H+ in the cytosol. Glycerophosphodiester phosphodiesterase (Glycerophosphoethanolamine) (EC 3.1.4.46), encoded by WP_083989137.1 or WP_083989556.1.
- Glycerol 3-phosphate + Palmitoyl-ACP (n-C16:0ACP) => 1-hexadecanoyl-sn-glycerol 3-phosphate + Acyl carrier protein in the cytosol. Glycerol-3-phosphate acyltransferase (C16:0) (EC 2.3.1.15), encoded by WP_067785049.1.
- Glycerol 3-phosphate + Cis-hexadec-9-enoyl-[acyl-carrier protein] (n-C16:1) => 1-hexadec-9-enoyl-sn-glycerol 3-phosphate + Acyl carrier protein in the cytosol. Glycerol-3-phosphate acyltransferase (C16:1) (EC 2.3.1.15), encoded by WP_067785049.1.
- Glycerol 3-phosphate + Octadecanoyl-ACP (n-C18:0ACP) => 1-octadecanoyl-sn-glycerol 3-phosphate + Acyl carrier protein in the cytosol. Glycerol-3-phosphate acyltransferase (C18:0) (EC 2.3.1.15), encoded by WP_067785049.1.
- Glycerol 3-phosphate + Cis-octadec-11-enoyl-[acyl-carrier protein] (n-C18:1) => 1-octadec-11-enoyl-sn-glycerol 3-phosphate + Acyl carrier protein in the cytosol. Glycerol-3-phosphate acyltransferase (C18:1) (EC 2.3.1.15), encoded by WP_067785049.1.
- Glycerol 3-phosphate + NAD+ <=> Dihydroxyacetone phosphate + H+ + NADH in the cytosol. Glycerol-3-phosphate dehydrogenase (NAD) (EC 1.1.1.94), encoded by WP_067786547.1.
- 2-Acyl-sn-glycero-3-phosphoethanolamine (n-C14:1) + H2O => Sn-Glycero-3-phosphoethanolamine + H+ + Tetradecenoate (n-C14:1) in the cytosol. Lysophospholipase L2 (2-acylglycerophosphoethanolamine, n-C14:1), encoded by WP_067788864.1.
- 2-Acyl-sn-glycero-3-phosphoethanolamine (n-C14:1) + ATP + Tetradecenoate (n-C14:1) => AMP + Phosphatidylethanolamine (ditetradec-7-enoyl, n-C14:1) + Diphosphate in the cytosol. 2-acyl-glycerophospho-ethanolamine acyltransferase (n-C14:1), encoded by WP_067788182.1.
- 2-Acyl-sn-glycero-3-phosphoglycerol (n-C14:1) + ATP + Tetradecenoate (n-C14:1) => AMP + Phosphatidylglycerol (ditetradec-7-enoyl, n-C14:1) + Diphosphate in the cytosol. 2-acyl-glycerophospho-glycerol acyltransferase (n-C14:1), encoded by WP_067788182.1.
- 2-Acyl-sn-glycero-3-phosphoethanolamine (n-C16:0) + H2O => Sn-Glycero-3-phosphoethanolamine + H+ + Hexadecanoate (n-C16:0) in the cytosol. Lysophospholipase L2 (2-acylglycerophosphoethanolamine, n-C16:0) (EC 3.1.1.5), encoded by WP_067788864.1.
- 2-Acyl-sn-glycero-3-phosphoethanolamine (n-C16:0) + ATP + Hexadecanoate (n-C16:0) => AMP + Phosphatidylethanolamine (dihexadecanoyl, n-C16:0) + Diphosphate in the cytosol. 2-acyl-glycerophospho-ethanolamine acyltransferase (n-C16:0) (EC 2.3.1.40), encoded by WP_067788182.1.
- 2-Acyl-sn-glycero-3-phosphoglycerol (n-C16:0) + ATP + Hexadecanoate (n-C16:0) => AMP + Phosphatidylglycerol (dihexadecanoyl, n-C16:0) + Diphosphate in the cytosol. 2-acyl-glycerophospho-glycerol acyltransferase (n-C16:0), encoded by WP_067788182.1.
- 2-Acyl-sn-glycero-3-phosphoethanolamine (n-C18:0) + H2O => Sn-Glycero-3-phosphoethanolamine + H+ + Octadecanoate (n-C18:0) in the cytosol. Lysophospholipase L2 (2-acylglycerophosphoethanolamine, n-C18:0) (EC 3.1.1.5), encoded by WP_067788864.1.
- 2-Acyl-sn-glycero-3-phosphoethanolamine (n-C18:0) + ATP + Octadecanoate (n-C18:0) => AMP + Phosphatidylethanolamine (dioctadecanoyl, n-C18:0) + Diphosphate in the cytosol. 2-acyl-glycerophospho-ethanolamine acyltransferase (n-C18:0) (EC 2.3.1.40), encoded by WP_067788182.1.
- 2-Acyl-sn-glycero-3-phosphoglycerol (n-C18:0) + ATP + Octadecanoate (n-C18:0) => AMP + Phosphatidylglycerol (dioctadecanoyl, n-C18:0) + Diphosphate in the cytosol. 2-acyl-glycerophospho-glycerol acyltransferase (n-C18:0), encoded by WP_067788182.1.
- 2-Acyl-sn-glycero-3-phosphoglycerol (n-C12:0) + H2O => Dodecanoate (n-C12:0) + Glycerophosphoglycerol + H+ in the cytosol. Lysophospholipase L2 (2-acylglycerophosphoglycerol, n-C12:0), encoded by WP_067788864.1.
- Glycerophosphoglycerol + H2O => Glycerol + Glycerol 3-phosphate + H+ in the cytosol. Glycerophosphodiester phosphodiesterase (Glycerophosphoglycerol) (EC 3.1.4.46), no gene assigned.
- 2-Acyl-sn-glycero-3-phosphoglycerol (n-C14:0) + H2O => Glycerophosphoglycerol + H+ + Tetradecanoate (n-C14:0) in the cytosol. Lysophospholipase L2 (2-acylglycerophosphoglycerol, n-C14:0), encoded by WP_067788864.1.
- 2-Acyl-sn-glycero-3-phosphoethanolamine (n-C14:0) + ATP + Tetradecanoate (n-C14:0) => AMP + Phosphatidylethanolamine (ditetradecanoyl, n-C14:0) + Diphosphate in the cytosol. 2-acyl-glycerophospho-ethanolamine acyltransferase (n-C14:0), encoded by WP_067788182.1.
- 2-Acyl-sn-glycero-3-phosphoglycerol (n-C14:0) + ATP + Tetradecanoate (n-C14:0) => AMP + Phosphatidylglycerol (ditetradecanoyl, n-C14:0) + Diphosphate in the cytosol. 2-acyl-glycerophospho-glycerol acyltransferase (n-C14:0), encoded by WP_067788182.1.
- 2-Acyl-sn-glycero-3-phosphoglycerol (n-C16:0) + H2O => Glycerophosphoglycerol + H+ + Hexadecanoate (n-C16:0) in the cytosol. Lysophospholipase L2 (2-acylglycerophosphoglycerol, n-C16:0), encoded by WP_067788864.1.
- 2-Acyl-sn-glycero-3-phosphoglycerol (n-C16:1) + H2O => Glycerophosphoglycerol + H+ + Hexadecenoate (n-C16:1) in the cytosol. Lysophospholipase L2 (2-acylglycerophosphoglycerol, n-C16:1), encoded by WP_067788864.1.
- 2-Acyl-sn-glycero-3-phosphoethanolamine (n-C16:1) + ATP + Hexadecenoate (n-C16:1) => AMP + Phosphatidylethanolamine (dihexadec-9enoyl, n-C16:1) + Diphosphate in the cytosol. 2-acyl-glycerophospho-ethanolamine acyltransferase (n-C16:1), encoded by WP_067788182.1.
- 2-Acyl-sn-glycero-3-phosphoglycerol (n-C16:1) + ATP + Hexadecenoate (n-C16:1) => AMP + Phosphatidylglycerol (dihexadec-9-enoyl, n-C16:1) + Diphosphate in the cytosol. 2-acyl-glycerophospho-glycerol acyltransferase (n-C16:1), encoded by WP_067788182.1.
- 2-Acyl-sn-glycero-3-phosphoglycerol (n-C18:0) + H2O => Glycerophosphoglycerol + H+ + Octadecanoate (n-C18:0) in the cytosol. Lysophospholipase L2 (2-acylglycerophosphoglycerol, n-C18:0), encoded by WP_067788864.1.
- 2-Acyl-sn-glycero-3-phosphoglycerol (n-C18:1) + H2O => Glycerophosphoglycerol + H+ + Octadecenoate (n-C18:1) in the cytosol. Lysophospholipase L2 (2-acylglycerophosphoglycerol, n-C18:1), encoded by WP_067788864.1.
- 2-Acyl-sn-glycero-3-phosphoethanolamine (n-C18:1) + ATP + Octadecenoate (n-C18:1) => AMP + Phosphatidylethanolamine (dioctadec-11-enoyl, n-C18:1) + Diphosphate in the cytosol. 2-acyl-glycerophospho-ethanolamine acyltransferase (n-C18:1), encoded by WP_067788182.1.
- 2-Acyl-sn-glycero-3-phosphoglycerol (n-C18:1) + ATP + Octadecenoate (n-C18:1) => AMP + Phosphatidylglycerol (dioctadec-11-enoyl, n-C18:1) + Diphosphate in the cytosol. 2-acyl-glycerophospho-glycerol acyltransferase (n-C18:1), encoded by WP_067788182.1.
- H2O + Phosphatidylglycerophosphate (didodecanoyl, n-C12:0) => Phosphatidylglycerol (didodecanoyl, n-C12:0) + Phosphate in the periplasm. Phosphatidylglycerol phosphate phosphatase (periplasm, n-C14:0) (EC 3.1.3.27), no gene assigned.
- H2O + Phosphatidylglycerol (didodecanoyl, n-C12:0) => 2-Acyl-sn-glycero-3-phosphoglycerol (n-C12:0) + Dodecanoate (n-C12:0) + H+ in the periplasm. Phospholipase A1 (phosphatidylglycerol, n-C12:0) (periplasm), no gene assigned.
- H2O + Phosphatidylglycerophosphate (ditetradecanoyl, n-C14:0) => Phosphatidylglycerol (ditetradecanoyl, n-C14:0) + Phosphate in the periplasm. Phosphatidylglycerol phosphate phosphatase (periplasm, n-C14:0), no gene assigned.
- H2O + Phosphatidylglycerol (ditetradecanoyl, n-C14:0) => 2-Acyl-sn-glycero-3-phosphoglycerol (n-C14:0) + H+ + Tetradecanoate (n-C14:0) in the periplasm. Phospholipase A1 (phosphatidylglycerol, n-C14:0) (periplasm), no gene assigned.
- H2O + Phosphatidylglycerophosphate (ditetradec-7-enoyl, n-C14:1) => Phosphatidylglycerol (ditetradec-7-enoyl, n-C14:1) + Phosphate in the periplasm. Phosphatidylglycerol phosphate phosphatase (periplasm, n-C14:1), no gene assigned.
- 2 Phosphatidylglycerol (ditetradec-7-enoyl, n-C14:1) <=> Cardiolipin (tetratetradec-7-enoyl, n-C14:1) + Glycerol in the periplasm. Cardiolipin synthase (periplasmic, n-C14:1), encoded by WP_083989123.1.
- Cardiolipin (tetratetradec-7-enoyl, n-C14:1) + H2O => H+ + 1,2-ditetradec-7-enoyl-sn-glycerol 3-phosphate + Phosphatidylglycerol (ditetradec-7-enoyl, n-C14:1) in the periplasm. Cardiolipin hydrolase (periplasm, n-C14:1), no gene assigned.
- H2O + 1,2-ditetradec-7-enoyl-sn-glycerol 3-phosphate => 1-tetradec-7-enoyl-sn-glycerol 3-phosphate + H+ + Tetradecenoate (n-C14:1) in the periplasm. Phospholipase A2 (phosphatidate, n-C14:1) (periplasm) (EC 3.1.1.4), no gene assigned.
- 1-tetradec-7-enoyl-sn-glycerol 3-phosphate + H2O => Glycerol 3-phosphate + H+ + Tetradecenoate (n-C14:1) in the periplasm. Lysophospholipase L1 (2-acylglycerophosphotidate, n-C14:1) (periplasm) (EC 3.1.1.5), encoded by WP_083989480.1.
- H2O + Phosphatidylglycerol (ditetradec-7-enoyl, n-C14:1) => 2-Acyl-sn-glycero-3-phosphoglycerol (n-C14:1) + H+ + Tetradecenoate (n-C14:1) in the periplasm. Phospholipase A1 (phosphatidylglycerol, n-C14:1) (periplasm), no gene assigned.
- H2O + Phosphatidylglycerophosphate (dihexadecanoyl, n-C16:0) => Phosphatidylglycerol (dihexadecanoyl, n-C16:0) + Phosphate in the periplasm. Phosphatidylglycerol phosphate phosphatase (periplasm, n-C16:0) (EC 3.1.3.27), no gene assigned.
- H2O + Phosphatidylglycerol (dihexadecanoyl, n-C16:0) => 2-Acyl-sn-glycero-3-phosphoglycerol (n-C16:0) + H+ + Hexadecanoate (n-C16:0) in the periplasm. Phospholipase A1 (phosphatidylglycerol, n-C16:0) (periplasm), no gene assigned.
- H2O + Phosphatidylglycerophosphate (dihexadec-9-enoyl, n-C16:1) => Phosphatidylglycerol (dihexadec-9-enoyl, n-C16:1) + Phosphate in the periplasm. Phosphatidylglycerol phosphate phosphatase (periplasm, n-C16:1) (EC 3.1.3.27), no gene assigned.
- H2O + Phosphatidylglycerol (dihexadec-9-enoyl, n-C16:1) => 2-Acyl-sn-glycero-3-phosphoglycerol (n-C16:1) + H+ + Hexadecenoate (n-C16:1) in the periplasm. Phospholipase A1 (phosphatidylglycerol, n-C16:1) (periplasm), no gene assigned.
- H2O + Phosphatidylglycerophosphate (dioctadecanoyl, n-C18:0) => Phosphatidylglycerol (dioctadecanoyl, n-C18:0) + Phosphate in the periplasm. Phosphatidylglycerol phosphate phosphatase (periplasm, n-C18:0) (EC 3.1.3.27), no gene assigned.
- H2O + Phosphatidylglycerol (dioctadecanoyl, n-C18:0) => 2-Acyl-sn-glycero-3-phosphoglycerol (n-C18:0) + H+ + Octadecanoate (n-C18:0) in the periplasm. Phospholipase A1 (phosphatidylglycerol, n-C18:0) (periplasm), no gene assigned.
- H2O + Phosphatidylglycerophosphate (dioctadec-11-enoyl, n-C18:1) => Phosphatidylglycerol (dioctadec-11-enoyl, n-C18:1) + Phosphate in the periplasm. Phosphatidylglycerol phosphate phosphatase (periplasm, n-C18:1) (EC 3.1.3.27), no gene assigned.
- H2O + Phosphatidylglycerol (dioctadec-11-enoyl, n-C18:1) => 2-Acyl-sn-glycero-3-phosphoglycerol (n-C18:1) + H+ + Octadecenoate (n-C18:1) in the periplasm. Phospholipase A1 (phosphatidylglycerol, n-C18:1) (periplasm), no gene assigned.
- H2O + Phosphatidylethanolamine (didodecanoyl, n-C12:0) => 2-Acyl-sn-glycero-3-phosphoethanolamine (n-C12:0) + Dodecanoate (n-C12:0) + H+ in the periplasm. Phospholipase A1 (phosphatidylethanolamine, n-C12:0) (periplasm), no gene assigned.
- H2O + Phosphatidylethanolamine (ditetradecanoyl, n-C14:0) => 2-Acyl-sn-glycero-3-phosphoethanolamine (n-C14:0) + H+ + Tetradecanoate (n-C14:0) in the periplasm. Phospholipase A1 (phosphatidylethanolamine, n-C14:0) (periplasm), no gene assigned.
- H2O + Phosphatidylethanolamine (ditetradec-7-enoyl, n-C14:1) => 2-Acyl-sn-glycero-3-phosphoethanolamine (n-C14:1) + H+ + Tetradecenoate (n-C14:1) in the periplasm. Phospholipase A1 (phosphatidylethanolamine, n-C14:1) (periplasm), no gene assigned.
- H2O + Phosphatidylethanolamine (dihexadecanoyl, n-C16:0) => 2-Acyl-sn-glycero-3-phosphoethanolamine (n-C16:0) + H+ + Hexadecanoate (n-C16:0) in the periplasm. Phospholipase A1 (phosphatidylethanolamine, n-C16:0) (periplasm) (EC 3.1.1.32), no gene assigned.
- H2O + Phosphatidylethanolamine (dihexadec-9enoyl, n-C16:1) => 2-Acyl-sn-glycero-3-phosphoethanolamine (n-C16:1) + H+ + Hexadecenoate (n-C16:1) in the periplasm. Phospholipase A1 (phosphatidylethanolamine, n-C16:1) (periplasm), no gene assigned.
- H2O + Phosphatidylethanolamine (dioctadecanoyl, n-C18:0) => 2-Acyl-sn-glycero-3-phosphoethanolamine (n-C18:0) + H+ + Octadecanoate (n-C18:0) in the periplasm. Phospholipase A1 (phosphatidylethanolamine, n-C18:0) (periplasm) (EC 3.1.1.32), no gene assigned.
- H2O + Phosphatidylethanolamine (dioctadec-11-enoyl, n-C18:1) => 2-Acyl-sn-glycero-3-phosphoethanolamine (n-C18:1) + H+ + Octadecenoate (n-C18:1) in the periplasm. Phospholipase A1 (phosphatidylethanolamine, n-C18:1) (periplasm), no gene assigned.
- H2O + 1,2-didodecanoyl-sn-glycerol 3-phosphate => 1-dodecanoyl-sn-glycerol 3-phosphate + Dodecanoate (n-C12:0) + H+ in the periplasm. Phospholipase A2 (phosphatidate, n-C12:0) (periplasm) (EC 3.1.1.4), no gene assigned.
- 1-dodecanoyl-sn-glycerol 3-phosphate + H2O => Dodecanoate (n-C12:0) + Glycerol 3-phosphate + H+ in the periplasm. Lysophospholipase L1 (2-acylglycerophosphotidate, n-C12:0) (periplasm) (EC 3.1.1.5), encoded by WP_083989480.1.
- H2O + 1,2-ditetradecanoyl-sn-glycerol 3-phosphate => 1-tetradecanoyl-sn-glycerol 3-phosphate + H+ + Tetradecanoate (n-C14:0) in the periplasm. Phospholipase A2 (phosphatidate, n-C14:0) (periplasm) (EC 3.1.1.4), no gene assigned.
- 1-tetradecanoyl-sn-glycerol 3-phosphate + H2O => Glycerol 3-phosphate + H+ + Tetradecanoate (n-C14:0) in the periplasm. Lysophospholipase L1 (2-acylglycerophosphotidate, n-C14:0) (periplasm) (EC 3.1.1.5), encoded by WP_083989480.1.
- H2O + 1,2-dihexadecanoyl-sn-glycerol 3-phosphate => 1-hexadecanoyl-sn-glycerol 3-phosphate + H+ + Hexadecanoate (n-C16:0) in the periplasm. Phospholipase A2 (phosphatidate, n-C16:0) (periplasm) (EC 3.1.1.4), no gene assigned.
- 1-hexadecanoyl-sn-glycerol 3-phosphate + H2O => Glycerol 3-phosphate + H+ + Hexadecanoate (n-C16:0) in the periplasm. Lysophospholipase L1 (2-acylglycerophosphotidate, n-C16:0) (periplasm) (EC 3.1.1.5), encoded by WP_083989480.1.
- H2O + 1,2-dihexadec-9-enoyl-sn-glycerol 3-phosphate => 1-hexadec-9-enoyl-sn-glycerol 3-phosphate + H+ + Hexadecenoate (n-C16:1) in the periplasm. Phospholipase A2 (phosphatidate, n-C16:1) (periplasm), no gene assigned.
- 1-hexadec-9-enoyl-sn-glycerol 3-phosphate + H2O => Glycerol 3-phosphate + H+ + Hexadecenoate (n-C16:1) in the periplasm. Lysophospholipase L1 (2-acylglycerophosphotidate, n-C16:1) (periplasm), encoded by WP_083989480.1.
- H2O + 1,2-dioctadecanoyl-sn-glycerol 3-phosphate => 1-octadecanoyl-sn-glycerol 3-phosphate + H+ + Octadecanoate (n-C18:0) in the periplasm. Phospholipase A2 (phosphatidate, n-C18:0) (periplasm) (EC 3.1.1.4), no gene assigned.
- 1-octadecanoyl-sn-glycerol 3-phosphate + H2O => Glycerol 3-phosphate + H+ + Octadecanoate (n-C18:0) in the periplasm. Lysophospholipase L1 (2-acylglycerophosphotidate, n-C18:0) (periplasm) (EC 3.1.1.5), encoded by WP_083989480.1.
- H2O + 1,2-dioctadec-11-enoyl-sn-glycerol 3-phosphate => 1-octadec-11-enoyl-sn-glycerol 3-phosphate + H+ + Octadecenoate (n-C18:1) in the periplasm. Phospholipase A2 (phosphatidate, n-C18:1) (periplasm), no gene assigned.
- 1-octadec-11-enoyl-sn-glycerol 3-phosphate + H2O => Glycerol 3-phosphate + H+ + Octadecenoate (n-C18:1) in the periplasm. Lysophospholipase L1 (2-acylglycerophosphotidate, n-C18:1) (periplasm), encoded by WP_083989480.1.

Genes: WP_067788182.1, WP_067788336.1, WP_067788163.1, WP_067786099.1, WP_067786889.1, WP_067788134.1, WP_083989123.1, WP_067786284.1, WP_083989415.1, WP_067785049.1, WP_067786547.1, WP_083989137.1, WP_083989556.1, WP_083989480.1, WP_067788864.1, WP_067788179.1, WP_067785872.1, WP_067788232.1, WP_067788230.1